Riboflavin biosynthesis in Citricoccus muralis

Class: Cofactor biosynthesis. Proteins placed by automatic annotation (unreviewed entries).

Sub-pathway: 2-hydroxy-3-oxobutyl phosphate from D-ribulose 5-phosphate
Step 1 of 1: 3,4-dihydroxy-2-butanone-4-phosphate synthase (EC 4.1.99.12); GTP cyclohydrolase II (EC 3.5.4.25). Genes: ribB (C8E99_0798, A0A3D9L9F3)
  D-ribulose 5-phosphate = (2S)-2-hydroxy-3-oxobutyl phosphate + formate + H(+) [RHEA:18457]
  GTP + 4 H2O = 2,5-diamino-6-hydroxy-4-(5-phosphoribosylamino)-pyrimidine + formate + 2 phosphate + 3 H(+) [RHEA:23704]

Sub-pathway: 5-amino-6-(D-ribitylamino)uracil from GTP
Step 2 of 4: diaminohydroxyphosphoribosylaminopyrimidine deaminase (EC 3.5.4.26); 5-amino-6-(5-phosphoribosylamino)uracil reductase (EC 1.1.1.193). Genes: C8E99_0796 (A0A3D9LC01)
  2,5-diamino-6-hydroxy-4-(5-phosphoribosylamino)-pyrimidine + H2O + H(+) = 5-amino-6-(5-phospho-D-ribosylamino)uracil + NH4(+) [RHEA:21868]
  5-amino-6-(5-phospho-D-ribitylamino)uracil + NADP(+) = 5-amino-6-(5-phospho-D-ribosylamino)uracil + NADPH + H(+) [RHEA:17845]

Sub-pathway: riboflavin from 2-hydroxy-3-oxobutyl phosphate and 5-amino-6-(D-ribitylamino)uracil
Step 1 of 2: 6,7-dimethyl-8-ribityllumazine synthase (EC 2.5.1.78). Genes: ribH (C8E99_0799, A0A3D9LAX8)
  (2S)-2-hydroxy-3-oxobutyl phosphate + 5-amino-6-(D-ribitylamino)uracil = 6,7-dimethyl-8-(1-D-ribityl)lumazine + phosphate + 2 H2O + H(+) [RHEA:26152]
